MapMan bin: Protein modification > phosphorylation > protein kinase (NAK)
Species: Petunia axillaris
Database: MapMan bin assignment (PLAZA 5.0)
Identifier: 18.4.13
Parent bin: Protein modification > phosphorylation

Genes assigned to this bin (4):
Peaxi162Scf00017g03130, Peaxi162Scf00058g00820, Peaxi162Scf00081g00024, Peaxi162Scf00119g00016
